Citrate cycle (TCA cycle) - Chryseobacterium glaciei
KEGG pathway chh00020
Organism: Chryseobacterium glaciei (Prokaryotes > Bacteria > Bacteroidota > Chryseobacterium)
Genes are placed on KEGG's reference pathway by orthology. The organism may not use every step.
Class: Metabolism > Carbohydrate metabolism

[Citrate cycle (TCA cycle, Krebs cycle) (module M00009, complete in this genome)]
(1) Acetyl-CoA + Oxaloacetate <=> Citrate. Citrate + CoA <=> Acetyl-CoA + H2O + Oxaloacetate (R00351, EC 2.3.3.1). Catalysed by citrate synthase: gltA (A0O34_06645).
(2) Citrate <=> Isocitrate. Citrate <=> cis-Aconitate + H2O (R01325, EC 4.2.1.3). Catalysed by aconitate hydratase: A0O34_10655; aconitate hydratase 2 / 2-methylisocitrate dehydratase: A0O34_10660. Then: Isocitrate <=> cis-Aconitate + H2O (R01900, EC 4.2.1.3). Catalysed by aconitate hydratase: A0O34_10655; aconitate hydratase 2 / 2-methylisocitrate dehydratase: A0O34_10660. Alternatively: Citrate <=> Isocitrate (R01324, EC 4.2.1.3). Catalysed by aconitate hydratase: A0O34_10655; aconitate hydratase 2 / 2-methylisocitrate dehydratase: A0O34_10660.
(3) Isocitrate => 2-Oxoglutarate. Isocitrate + NADP+ <=> Oxalosuccinate + NADPH + H+ (R01899, EC 1.1.1.42). Catalysed by isocitrate dehydrogenase: A0O34_17280. Then: Oxalosuccinate <=> 2-Oxoglutarate + CO2 (R00268, EC 1.1.1.42). Catalysed by isocitrate dehydrogenase: A0O34_17280. Alternatively: Isocitrate + NADP+ <=> 2-Oxoglutarate + CO2 + NADPH + H+ (R00267, EC 1.1.1.42). Catalysed by isocitrate dehydrogenase: A0O34_17280.
(4) 2-Oxoglutarate + Enzyme N6-(lipoyl)lysine => [Dihydrolipoyllysine-residue succinyltransferase] S-succinyldihydrolipoyllysine. 2-Oxoglutarate + Thiamin diphosphate <=> 3-Carboxy-1-hydroxypropyl-ThPP + CO2 (R00621, EC 1.2.4.2). Catalysed by 2-oxoglutarate dehydrogenase E1 component: A0O34_18470. Then: 3-Carboxy-1-hydroxypropyl-ThPP + Enzyme N6-(lipoyl)lysine <=> [Dihydrolipoyllysine-residue succinyltransferase] S-succinyldihydrolipoyllysine + Thiamin diphosphate (R03316, EC 1.2.4.2). Catalysed by 2-oxoglutarate dehydrogenase E1 component: A0O34_18470. Alternatively: 2-Oxoglutarate + Enzyme N6-(lipoyl)lysine <=> [Dihydrolipoyllysine-residue succinyltransferase] S-succinyldihydrolipoyllysine + CO2 (R01700, EC 1.2.4.2). Catalysed by 2-oxoglutarate dehydrogenase E1 component: A0O34_18470.
(5) [Dihydrolipoyllysine-residue succinyltransferase] S-succinyldihydrolipoyllysine <=> Succinyl-CoA + Enzyme N6-(dihydrolipoyl)lysine. Succinyl-CoA + Enzyme N6-(dihydrolipoyl)lysine <=> CoA + [Dihydrolipoyllysine-residue succinyltransferase] S-succinyldihydrolipoyllysine (R02570, EC 2.3.1.61). Catalysed by 2-oxoglutarate dehydrogenase E2 component (dihydrolipoamide succinyltransferase): A0O34_18475, A0O34_18555.
(6) Enzyme N6-(dihydrolipoyl)lysine <=> Enzyme N6-(lipoyl)lysine. Enzyme N6-(dihydrolipoyl)lysine + NAD+ <=> Enzyme N6-(lipoyl)lysine + NADH + H+ (R07618, EC 1.8.1.4). Catalysed by dihydrolipoyl dehydrogenase: A0O34_16430, A0O34_00680, A0O34_18200.
(7) Succinyl-CoA <=> Succinate. ATP + Succinate + CoA <=> ADP + Orthophosphate + Succinyl-CoA (R00405, EC 6.2.1.5). Catalysed by succinyl-CoA synthetase alpha subunit: A0O34_14160; succinyl-CoA synthetase beta subunit: sucC (A0O34_12700).
(8) Succinate <=> Fumarate. Quinone + Succinate <=> Hydroquinone + Fumarate (R02164, EC 1.3.5.1). Catalysed by succinate dehydrogenase flavoprotein subunit: sdhA (A0O34_11770), sdhA (A0O34_14430); succinate dehydrogenase iron-sulfur subunit: A0O34_11775, A0O34_14425; succinate dehydrogenase cytochrome b subunit: A0O34_11765, A0O34_14435.
(9) Fumarate <=> (S)-Malate. (S)-Malate <=> Fumarate + H2O (R01082, EC 4.2.1.2). Catalysed by fumarate hydratase, class I: A0O34_10220; fumarate hydratase, class II: fumC (A0O34_10210).
(10) (S)-Malate => Oxaloacetate. (S)-Malate + NAD+ <=> Oxaloacetate + NADH + H+ (R00342, EC 1.1.1.37). Catalysed by malate dehydrogenase: A0O34_14460. Alternatively: (S)-Malate + Quinone <=> Oxaloacetate + Hydroquinone (R00361, EC 1.1.5.4). Catalysed by malate dehydrogenase (quinone): A0O34_04505.

[Pyruvate oxidation, pyruvate => acetyl-CoA (module M00307, complete in this genome)]
(1) Pyruvate + Thiamin diphosphate => 2-(alpha-Hydroxyethyl)thiamine diphosphate. Pyruvate + Thiamin diphosphate <=> 2-(alpha-Hydroxyethyl)thiamine diphosphate + CO2 (R00014, EC 1.2.4.1). Catalysed by pyruvate dehydrogenase E1 component subunit alpha: A0O34_20150; pyruvate dehydrogenase E1 component subunit beta: A0O34_13525.
(2) 2-(alpha-Hydroxyethyl)thiamine diphosphate + Enzyme N6-(lipoyl)lysine <=> [Dihydrolipoyllysine-residue acetyltransferase] S-acetyldihydrolipoyllysine + Thiamin diphosphate (R03270, EC 1.2.4.1). Catalysed by pyruvate dehydrogenase E1 component subunit alpha: A0O34_20150; pyruvate dehydrogenase E1 component subunit beta: A0O34_13525.
(3) [Dihydrolipoyllysine-residue acetyltransferase] S-acetyldihydrolipoyllysine <=> Acetyl-CoA + Enzyme N6-(dihydrolipoyl)lysine. Acetyl-CoA + Enzyme N6-(dihydrolipoyl)lysine <=> CoA + [Dihydrolipoyllysine-residue acetyltransferase] S-acetyldihydrolipoyllysine (R02569, EC 2.3.1.12). Catalysed by pyruvate dehydrogenase E2 component (dihydrolipoyllysine-residue acetyltransferase): A0O34_20145.
Alternative to steps 1-3: Pyruvate => Acetyl-CoA. Pyruvate + CoA + NAD+ <=> Acetyl-CoA + CO2 + NADH + H+ (R00209, EC 1.2.1.104). Catalysed by pyruvate dehydrogenase E1 component subunit alpha: A0O34_20150; pyruvate dehydrogenase E1 component subunit beta: A0O34_13525; dihydrolipoyl dehydrogenase: A0O34_16430, A0O34_00680, A0O34_18200; pyruvate dehydrogenase E2 component (dihydrolipoyllysine-residue acetyltransferase): A0O34_20145.
(4) Enzyme N6-(dihydrolipoyl)lysine <=> Enzyme N6-(lipoyl)lysine. Reaction R07618 (A0O34_16430, A0O34_00680, A0O34_18200), as in step 6 of module M00009.

[Further reactions]
Oxaloacetate => Phosphoenolpyruvate. ATP + Oxaloacetate <=> ADP + Phosphoenolpyruvate + CO2 (R00341, EC 4.1.1.49). Catalysed by phosphoenolpyruvate carboxykinase (ATP): A0O34_07595.

[Modules complete in this genome]
Citrate cycle, first carbon oxidation, oxaloacetate => 2-oxoglutarate (M00010)
Citrate cycle, second carbon oxidation, 2-oxoglutarate => oxaloacetate (M00011)
Gluconeogenesis, oxaloacetate => fructose-6P (M00003)
Citrate cycle (TCA cycle, Krebs cycle) (M00009)
Pyruvate oxidation, pyruvate => acetyl-CoA (M00307)
